One subsystem of AGORA2 Prevotella buccalis DNF00853, a genome-scale metabolic model of Prevotella buccalis DNF00853, version 2.01: 19 reactions and 5 genes.
Reactions are grouped by the subsystem they have in other AGORA2 strains.

reaction | equation | compartment | EC | gene rule | PMID
Chorismate pyruvate lyase | chorismate -> 4-hydroxybenzoate + Pyruvate | cytoplasm | 4.1.3.40 | - | -
Hydroxybenzoate octaprenyltransferase | 4-hydroxybenzoate + all-trans-Octaprenyl diphosphate -> 3-Octaprenyl-4-hydroxybenzoate + Diphosphate | cytoplasm | 2.5.1.39 | - | -
Octaprenyl-hydroxybenzoate decarboxylase | 3-Octaprenyl-4-hydroxybenzoate + proton -> 2-Octaprenylphenol + Carbon dioxide | cytoplasm | 4.1.1.- | - | -
2-Octaprenylphenol hydroxylase (anaerobic) | 2-Octaprenylphenol + 2 ATP + 3 Water + Nicotinamide adenine dinucleotide -> 2-Octaprenyl-6-hydroxyphenol + 2 ADP + 3 proton + Nicotinamide adenine dinucleotide - reduced + 2 hydrogenphosphate | cytoplasm | - | - | -
2-octaprenyl-6-hydroxyphenol methylase | 2-Octaprenyl-6-hydroxyphenol + S-Adenosyl-L-methionine -> 2-Octaprenyl-6-methoxyphenol + S-Adenosyl-L-homocysteine + proton | cytoplasm | 2.1.1.222, 2.1.1.64 | - | -
2-octaprenyl-6-methoxyphenol hydroxylase (anaerobic) | 2-Octaprenyl-6-methoxyphenol + 2 ATP + 3 Water + Nicotinamide adenine dinucleotide -> 2-Octaprenyl-6-methoxy-1,4-benzoquinol + 2 ADP + 3 proton + Nicotinamide adenine dinucleotide - reduced + 2 hydrogenphosphate | cytoplasm | 1.14.13.- | - | -
2-Octaprenyl-6-methoxy-benzoquinol methylase | 2-Octaprenyl-6-methoxy-1,4-benzoquinol + S-Adenosyl-L-methionine -> 2-Octaprenyl-3-methyl-6-methoxy- 1,4-benzoquinol + S-Adenosyl-L-homocysteine + proton | cytoplasm | 2.1.1.201 | - | -
2-Octaprenyl-3-methyl-6-methoxy-1,4-benzoquinol hydroxylase (anaerobic) | 2-Octaprenyl-3-methyl-6-methoxy- 1,4-benzoquinol + 2 ATP + 3 Water + Nicotinamide adenine dinucleotide -> 2-Octaprenyl-3-methyl-5-hydroxy-6-methoxy-1,4-benzoquinol + 2 ADP + 3 proton + Nicotinamide adenine dinucleotide - reduced + 2 hydrogenphosphate | cytoplasm | 1.14.13.- | - | -
3-Dimethylubiquinonol 3-methyltransferase | 2-Octaprenyl-3-methyl-5-hydroxy-6-methoxy-1,4-benzoquinol + S-Adenosyl-L-methionine -> S-Adenosyl-L-homocysteine + proton + Ubiquinol-8 | cytoplasm | 2.1.1.64 | - | -
S-adenosylmethione:2-demthylmenaquinone methyltransferase (menaquinone 7), reversed | S-Adenosyl-L-homocysteine + proton + Menaquinone 7 -> 2-Demethylmenaquinone 7 + S-Adenosyl-L-methionine | cytoplasm | 2.1.1.163 | - | -
1,4-dihydroxy-2-naphthoate polyprenyltransferase | 2-Demethylmenaquinone 7 + Carbon dioxide + Nicotinamide adenine dinucleotide - reduced + Diphosphate -> 1,4-Dihydroxy-2-naphthoate + all-trans-Heptaprenyl diphosphate + Nicotinamide adenine dinucleotide | cytoplasm | 2.5.1.74 | - | -
1,4-dihydroxy-2-naphthoate octaprenyltransferase | 1,4-Dihydroxy-2-naphthoate + proton + all-trans-Octaprenyl diphosphate -> 2-Demethylmenaquinol 8 + Carbon dioxide + Diphosphate | cytoplasm | 2.5.1.74 | - | -
S-adenosylmethione:2-demthylmenaquinole methyltransferase (menaquinone 8) | 2-Demethylmenaquinol 8 + S-Adenosyl-L-methionine -> S-Adenosyl-L-homocysteine + proton + Menaquinol 8 | cytoplasm | 2.1.1.163 | - | -
isochorismate synthase | chorismate <-> Isochorismate | cytoplasm | 5.4.99.6 | HMPREF2137_RS11335 or HMPREF2137_RS11335 | -
2-succinyl-5-enolpyruvyl-6-hydroxy-3-cyclohexene-1-carboxylic-acid synthase | 2-Oxoglutarate + proton + Isochorismate -> 2-Succinyl-5-enolpyruvyl-6-hydroxy-3-cyclohexene-1-carboxylate + Carbon dioxide | cytoplasm | 2.2.1.9 | HMPREF2137_RS11340 | -
O-succinylbenzoate-CoA synthase | 2-Succinyl-6-hydroxy-2,4-cyclohexadiene-1-carboxylate -> Water + o-Succinylbenzoate | cytoplasm | 4.2.1.- | HMPREF2137_RS11350 | -
o-succinylbenzoate-CoA ligase | ATP + Coenzyme A + o-Succinylbenzoate -> AMP + Diphosphate + O-Succinylbenzoyl-CoA | cytoplasm | 6.2.1.26 | HMPREF2137_RS11355 | -
1,4-dihydroxy-2-naphthoyl-CoA synthase | proton + O-Succinylbenzoyl-CoA -> 1,4-Dihydroxy-2-naphthoyl-CoA + Water | cytoplasm | - | HMPREF2137_RS11345 | -
naphthoate synthase | O-Succinylbenzoyl-CoA -> Coenzyme A + 1,4-Dihydroxy-2-naphthoate | cytoplasm | 4.1.3.36 | HMPREF2137_RS11345 | -

Genes: HMPREF2137_RS11345, HMPREF2137_RS11335, HMPREF2137_RS11340, HMPREF2137_RS11355, HMPREF2137_RS11350

Subsystem: Ubiquinone and other terpenoid-quinone biosynthesis